Organism: Zea mays Ky21
Source: MaizeGDB_E2P2_Ky21 E2P2 pathway table (computationally predicted pathway/genome database)

Reactions in order:
1. UDP-α-D-xylose + a (1→4)-β-D-xylan => UDP + a (1→4)-β-D-xylan (EC 2.4.2.24)
   enzyme: 1,4-beta-D-xylan synthase, encoded by Zm00031ab013580, Zm00031ab025480, Zm00031ab044750, Zm00031ab049620, Zm00031ab070970, Zm00031ab093410, Zm00031ab094880, Zm00031ab110730, Zm00031ab115960, Zm00031ab127790, Zm00031ab162660, Zm00031ab178780, Zm00031ab234960, Zm00031ab242920, Zm00031ab242930, Zm00031ab245910, Zm00031ab251510, Zm00031ab276500, Zm00031ab284390, Zm00031ab307100, Zm00031ab308820, Zm00031ab309560, Zm00031ab309610, Zm00031ab337150, Zm00031ab337160, Zm00031ab337170, Zm00031ab346520, Zm00031ab357220, Zm00031ab360140, Zm00031ab369720, Zm00031ab393890, Zm00031ab397440, Zm00031ab412910, Zm00031ab415580, Zm00031ab415590, Zm00031ab427000, Zm00031ab432960, Zm00031ab436570, Zm00031ab450110, Zm00031ab457020, Zm00031ab458020
2. UDP-α-D-glucuronate + a (1→4)-β-D-xylan => a glucuronoxylan + UDP (EC 2.4.1)
   no enzyme is linked to this step in the database
3. UDP-β-L-arabinopyranose + a (1→4)-β-D-xylan => an arabinoxylan + UDP (EC 2.4.2)
   no enzyme is linked to this step in the database
   follows step 1

Genes (41): Zm00031ab013580, Zm00031ab025480, Zm00031ab044750, Zm00031ab049620, Zm00031ab070970, Zm00031ab093410, Zm00031ab094880, Zm00031ab110730, Zm00031ab115960, Zm00031ab127790, Zm00031ab162660, Zm00031ab178780, Zm00031ab234960, Zm00031ab242920, Zm00031ab242930, Zm00031ab245910, Zm00031ab251510, Zm00031ab276500, Zm00031ab284390, Zm00031ab307100, Zm00031ab308820, Zm00031ab309560, Zm00031ab309610, Zm00031ab337150, Zm00031ab337160, Zm00031ab337170, Zm00031ab346520, Zm00031ab357220, Zm00031ab360140, Zm00031ab369720, Zm00031ab393890, Zm00031ab397440, Zm00031ab412910, Zm00031ab415580, Zm00031ab415590, Zm00031ab427000, Zm00031ab432960, Zm00031ab436570, Zm00031ab450110, Zm00031ab457020, Zm00031ab458020

Pathway name: xylan biosynthesis

Identifier: PWY-5800
Pathway class: Secondary Cell Wall
Linked pathways: UDP-α-D-xylose -> UDP-α-D-xylose biosynthesis
Evidence in the reference record: experimental
References: PMID 17944810

Summary (from the reference record of this pathway):
Xylans are a major group of hemicellulose present in the plant cell wall especially in the secondary cell wall and considered to be the second most abundant biopolymer in the plant kingdom. They consist of an β-(1- 4) linked D-xylosyl back bone partially substituted on C2 or C3 position with α- linked L-arabinose or acetyl esters or 4-O-methyl D-glucuronate or D-glucuronate. The ratio and type of substitution vary from plant to plant and even between cell types with in the same plant. While the primary cell walls of dicot plants have α-D-glucuronate (GlcA) and/or 4-O-methyl-α-D-glucuronate (4-O-Me-GlcA) residues as at O-2 of one out of every 6 to 12 xylosyl residue, the xylans in primary walls of grasses have abundant α-L-arabinofuranosyl side chains attached through (1-3) and (1-2) linkages and have only a small amount of glucuronosyl side chains[PMID 11469588].
